glycine cleavage

Organism: Eutrema salsugineum
Source: EsalsugineumCyc enzyme list, placed on PMN pathways by enzyme name (computationally predicted pathway/genome database)

Identifier: GLYCLEAV-PWY
Synonyms: glycine cleavage system; glycine decarboxylase complex; gcv system; glycine cleavage complex
Pathway class: Glycine Degradation
Evidence in the reference record: experimental

Summary (from the reference record of this pathway):
General Background 2-oxo acid dehydrogenase complexes convert 2-oxo acids to the corresponding acyl-CoA derivatives and produce NADH and CO2 in an irreversible reaction. Five members of this family are known at present, including the pyruvate dehydrogenase complex (PDHC), the 2-oxoglutarate dehydrogenase complex (OGDHC), the branched-chain α-keto acid dehydrogenase complex (BCDHC), the glycine cleavage complex (GDHC - this pathway), and the acetoin dehydrogenase complex (ADHC). They all function at strategic points in (usually aerobic) catabolic pathways and are subject to stringent control [PMID 9655933]. With the exception of GDHC, the 2-oxo acid dehydrogenase complexes share a common structure. They consist of three main components, namely a 2-oxo acid dehydrogenase (E1), a dihydrolipoamide acyltransferase (E2), and dihydrolipoamide dehydrogenase (E3). In Gram-positive bacteria and mitochondria, the E1 component is a heterodimer composed of two subunits, while in Gram-negative bacteria it is made of a single type of subunit. In all cases described so far, many copies of each subunit assemble to form the full complex. For example, the Escherichia coli K-12 pyruvate dehydrogenase comprises 24, 24, and 12 units of the E1, E2, and E3 components, respectively. The core of the complex is made of either 24 (Gram-negative bacteria) or 60 (mitochondria) E2 units, which contain the lipoyl active site in the form of lipoyllysine, as well as binding sites for the other two subunits. E1, which contains a thiamine diphosphate cofactor, catalyzes the binding of the 2-oxo acid to the lipoyl group of E2, which then transfers an acyl group (the nature of the acyl group depends on the particular enzyme) to coenzyme A, forming an acyl-CoA. During this transfer, the lipoyl group is reduced to dihydrolipoyl. E3 then transfers the protons to NAD, forming NADH and restoring the dihydrolipoyllysine group back to lipoyllysine. Cryoelectron microscopy of PDHC from Geobacillus stearothermophilus [PMID 12411477] and ox kidney [PMID 11752427] has revealed that the E2 inner core is surrounded by an outer shell of E1 and E3 components, with the lipoyl domains confined to the annular space between them where they must make successive journeys between the three types of active sites (E1-E3), which are physically far apart [PMID 12795594]. About This Pathway In eukaryotes the mitochondrial glycine cleavage complex (glycine decarboxylase complex) is a loosely-associated multienzyme complex that catalyzes the oxidative cleavage of glycine to carbon dioxide, ammonia, and a methylene group, in a multistep reaction (in [PMID 15791207]). The methylene group, carried by 5,10-methylenetetrahydropteroyl mono-L-glutamate, enters cellular one-carbon metabolism. In mammals, it is the primary pathway for glycine catabolism [PMID 6402507]. The glycine cleavage complex is composed of four different proteins: the P-protein (EC 1.4.4.2, glycine dehydrogenase (aminomethyl-transferring)); the T-protein (EC 2.1.2.10, aminomethyltransferase); the L-protein (EC 1.8.1.4, dihydrolipoyl dehydrogenase); and the H-protein (lipoyl-carrier protein, a non-enzyme that contains a lipoyl group that interacts successively with the three other components of the complex during the enzymatic reactions. The L-protein (also known as the E3 component) also participates in the pyruvate decarboxylation to acetyl CoA, the 2-oxoglutarate decarboxylation to succinyl-CoA, and the 2-oxoisovalerate decarboxylation to isobutanoyl-CoA multienzyme systems. In plants, this complex is known as the glycine decarboxylase complex and functions in photorespiration. Its components from the mitochondria of Pisum sativum (pea) leaf have been extensively studied [PMID 3080433] and reviewed in [PMID 11286922]. In vertebrates, the components of the glycine cleavage complex from Gallus gallus (chicken) have been well studied [PMID 1993704, 1526969, 1993703]. The glycine cleavage complex is also present in bacteria as shown here for the Escherichia coli glycine cleavage system [PMID 11495998]. In addition, components of the glycine cleavage complex have been characterized in archaea including the T-protein from Pyrococcus horikoshii [PMID 15272174] and the L-protein from halophilic archaebacteria [PMID 6426463, 8655478] (although the role of the L-protein in glycine metabolism in halophiles is unclear [PMID 8655478]). In yeast, studies have been done on the regulation of genes encoding components of the glycine cleavage complex [PMID 12702322]. In humans, non-ketotic hyperglycinemia results from deficiency-causing mutations in the genes encoding P-protein, or T-protein. This autosomal recessively inherited disorder results in accumulation of large amounts of glycine in body fluids such as plasma and cerebrospinal fluid, causing severe neurological symptoms [PMID 16450403] and in [PMID 16051266]. Mutations in gene DLD that encodes L-protein can result in lipoamide dehydrogenase deficiency, a disease with multiple physiological symptoms and significant morbidity [PMID 9934985]. Crystal structures of the components of the glycine cleavage complex have been determined from plant, animal, and bacterial sources. References include: P-protein [PMID 15791207], T-protein [PMID 15272174, 16051266], L-protein [PMID 10806386], and H-protein [PMID 10806386]. The reactions of the glycine cleavage complex are reversible, and also provide a route for glycine biosynthesis (see MetaCyc pathway glycine biosynthesis II).

Reaction steps:
1. glycine + a [glycine-cleavage complex H protein] N6-[(R)-lipoyl]-L-lysine + H+ <=> a [glycine-cleavage complex H protein] N6-aminomethyldihydrolipoyl-L-lysine + CO2 (EC 1.4.4.2; GCVP-RXN)
   enzyme: glycine decarboxylase, encoded by THHALV10024257M.G, THHALV10001891M.G, THHALV10017361M.G
   follows step 3
2. a [glycine-cleavage complex H protein] N6-aminomethyldihydrolipoyl-L-lysine + a tetrahydrofolate <=> a [glycine-cleavage complex H protein] N6-dihydrolipoyl-L-lysine + a 5,10-methylenetetrahydrofolate + ammonium (EC 2.1.2.10; GCVT-RXN)
   enzyme: aminomethyltransferase, encoded by THHALV10007781M.G, THHALV10023478M.G, THHALV10017361M.G
3. a [glycine-cleavage complex H protein] N6-dihydrolipoyl-L-lysine + NAD+ <=> a [glycine-cleavage complex H protein] N6-[(R)-lipoyl]-L-lysine + NADH + H+ (EC 1.8.1.4; RXN-8629)
   enzyme: H-Gcv-protein-(dihydrolipoyl)lysine:NAD+ oxidoreductase, encoded by THHALV10017361M.G

Genes (5): THHALV10024257M.G, THHALV10001891M.G, THHALV10017361M.G, THHALV10007781M.G, THHALV10023478M.G
